S-adenosyl-L-methionine biosynthesis in Pseudooceanicola marinus

Class: Amino-acid biosynthesis. Proteins placed by automatic annotation (unreviewed entries).

Sub-pathway: S-adenosyl-L-methionine from L-methionine
Step 1 of 1: methionine adenosyltransferase (EC 2.5.1.6). Genes: metK (PSM7751_03335, A0A1X6ZYB0)
  L-methionine + ATP + H2O = S-adenosyl-L-methionine + phosphate + diphosphate [RHEA:21080]
